# Purine metabolism - Leuconostoc suionicum
KEGG pathway lsu00230
Organism: Leuconostoc suionicum (Prokaryotes > Bacteria > Bacilli > Leuconostoc)
The steps and any description are KEGG's general ones. This genome's genes are matched to them by orthology.
Class: Metabolism > Nucleotide metabolism

De novo purine biosynthesis, PRPP + glutamine => IMP (module M00048, complete in this genome)
1. 5-Phospho-alpha-D-ribose 1-diphosphate + L-Glutamine => 5-Phosphoribosylamine. 5-Phosphoribosylamine + Diphosphate + L-Glutamate <=> L-Glutamine + 5-Phospho-alpha-D-ribose 1-diphosphate + H2O (R01072, EC 2.4.2.14). Catalysed by amidophosphoribosyltransferase: A6B45_03505.
2. 5-Phosphoribosylamine => 5'-Phosphoribosylglycinamide. ATP + 5-Phosphoribosylamine + Glycine <=> ADP + Orthophosphate + 5'-Phosphoribosylglycinamide (R04144, EC 6.3.4.13). Catalysed by phosphoribosylamine---glycine ligase: A6B45_03390.
3. 5'-Phosphoribosylglycinamide => 5'-Phosphoribosyl-N-formylglycinamide. 10-Formyltetrahydrofolate + 5'-Phosphoribosylglycinamide <=> Tetrahydrofolate + 5'-Phosphoribosyl-N-formylglycinamide (R04325, EC 2.1.2.2). Catalysed by phosphoribosylglycinamide formyltransferase 1: A6B45_03515.
4. 5'-Phosphoribosyl-N-formylglycinamide => 2-(Formamido)-N1-(5'-phosphoribosyl)acetamidine. ATP + 5'-Phosphoribosyl-N-formylglycinamide + L-Glutamine + H2O <=> ADP + Orthophosphate + 2-(Formamido)-N1-(5'-phosphoribosyl)acetamidine + L-Glutamate (R04463, EC 6.3.5.3). Catalysed by phosphoribosylformylglycinamidine synthase subunit PurS: A6B45_03490; phosphoribosylformylglycinamidine synthase subunit PurQ / glutaminase: A6B45_03495; phosphoribosylformylglycinamidine synthase subunit PurL: A6B45_03500.
5. 2-(Formamido)-N1-(5'-phosphoribosyl)acetamidine => Aminoimidazole ribotide. ATP + 2-(Formamido)-N1-(5'-phosphoribosyl)acetamidine <=> ADP + Orthophosphate + Aminoimidazole ribotide (R04208, EC 6.3.3.1). Catalysed by phosphoribosylformylglycinamidine cyclo-ligase: A6B45_03510.
6. Aminoimidazole ribotide => 5-Carboxyamino-1-(5-phospho-D-ribosyl)imidazole. ATP + Aminoimidazole ribotide + HCO3- <=> ADP + Orthophosphate + 5-Carboxyamino-1-(5-phospho-D-ribosyl)imidazole (R07404, EC 6.3.4.18). Catalysed by 5-(carboxyamino)imidazole ribonucleotide synthase: A6B45_03480.
7. 5-Carboxyamino-1-(5-phospho-D-ribosyl)imidazole <=> 1-(5-Phospho-D-ribosyl)-5-amino-4-imidazolecarboxylate (R07405, EC 5.4.99.18). Catalysed by 5-(carboxyamino)imidazole ribonucleotide mutase: A6B45_03475.
8. 1-(5-Phospho-D-ribosyl)-5-amino-4-imidazolecarboxylate <=> 1-(5'-Phosphoribosyl)-5-amino-4-(N-succinocarboxamide)-imidazole. ATP + 1-(5-Phospho-D-ribosyl)-5-amino-4-imidazolecarboxylate + L-Aspartate <=> ADP + Orthophosphate + 1-(5'-Phosphoribosyl)-5-amino-4-(N-succinocarboxamide)-imidazole (R04591, EC 6.3.2.6). Catalysed by phosphoribosylaminoimidazole-succinocarboxamide synthase: A6B45_03485.
9. 1-(5'-Phosphoribosyl)-5-amino-4-(N-succinocarboxamide)-imidazole <=> 1-(5'-Phosphoribosyl)-5-amino-4-imidazolecarboxamide. 1-(5'-Phosphoribosyl)-5-amino-4-(N-succinocarboxamide)-imidazole <=> Fumarate + 1-(5'-Phosphoribosyl)-5-amino-4-imidazolecarboxamide (R04559, EC 4.3.2.2). Catalysed by adenylosuccinate lyase: A6B45_06550.
10. 1-(5'-Phosphoribosyl)-5-amino-4-imidazolecarboxamide => 1-(5'-Phosphoribosyl)-5-formamido-4-imidazolecarboxamide. 10-Formyltetrahydrofolate + 1-(5'-Phosphoribosyl)-5-amino-4-imidazolecarboxamide <=> Tetrahydrofolate + 1-(5'-Phosphoribosyl)-5-formamido-4-imidazolecarboxamide (R04560, EC 2.1.2.3). Catalysed by phosphoribosylaminoimidazolecarboxamide formyltransferase / IMP cyclohydrolase: purH (A6B45_03520).
11. 1-(5'-Phosphoribosyl)-5-formamido-4-imidazolecarboxamide <=> IMP. IMP + H2O <=> 1-(5'-Phosphoribosyl)-5-formamido-4-imidazolecarboxamide (R01127, EC 3.5.4.10). Catalysed by phosphoribosylaminoimidazolecarboxamide formyltransferase / IMP cyclohydrolase: purH.

Guanine ribonucleotide biosynthesis, IMP => GDP,GTP (module M00050, complete in this genome)
1. IMP => Xanthosine 5'-phosphate. IMP + NAD+ + H2O <=> Xanthosine 5'-phosphate + NADH + H+ (R01130, EC 1.1.1.205). Catalysed by IMP dehydrogenase: A6B45_03125, A6B45_03130.
2. Xanthosine 5'-phosphate => GMP. ATP + Xanthosine 5'-phosphate + Ammonia <=> AMP + Diphosphate + GMP (R01230, EC 6.3.5.2). Catalysed by GMP synthase (glutamine-hydrolysing): A6B45_03135. Alternatively: ATP + Xanthosine 5'-phosphate + L-Glutamine + H2O <=> AMP + Diphosphate + GMP + L-Glutamate (R01231, EC 6.3.5.2). Catalysed by GMP synthase (glutamine-hydrolysing): A6B45_03135.
3. GMP <=> GDP. ATP + GMP <=> ADP + GDP (R00332, EC 2.7.4.8). Catalysed by guanylate kinase: A6B45_08180, A6B45_08830.
4. GDP <=> GTP. ATP + GDP <=> ADP + GTP (R00330, EC 2.7.4.6). Catalysed by nucleoside-diphosphate kinase: A6B45_07480.

Adenine ribonucleotide biosynthesis, IMP => ADP,ATP (module M00049, complete in this genome)
1. IMP => N6-(1,2-Dicarboxyethyl)-AMP. GTP + IMP + L-Aspartate <=> GDP + Orthophosphate + N6-(1,2-Dicarboxyethyl)-AMP (R01135, EC 6.3.4.4). Catalysed by adenylosuccinate synthase: A6B45_06885.
2. N6-(1,2-Dicarboxyethyl)-AMP => AMP. N6-(1,2-Dicarboxyethyl)-AMP <=> Fumarate + AMP (R01083, EC 4.3.2.2). Catalysed by adenylosuccinate lyase: A6B45_06550.
3. AMP <=> ADP. ATP + AMP <=> 2 ADP (R00127, EC 2.7.4.3). Catalysed by adenylate kinase: A6B45_00965.
4. ADP <=> ATP. ATP + NDP <=> ADP + Nucleoside triphosphate (R00331, EC 2.7.4.6). Catalysed by nucleoside-diphosphate kinase: A6B45_07480.

Deoxyribonucleotide biosynthesis, ADP/GDP/CDP/UDP => dATP/dGTP/dCTP/dUTP (module M00053, complete in this genome)
1. ADP => dADP. dADP + Thioredoxin disulfide + H2O <=> Thioredoxin + ADP (R02017, EC 1.17.4.1). Catalysed by ribonucleoside-diphosphate reductase alpha chain: A6B45_01155; ribonucleoside-diphosphate reductase beta chain: A6B45_01165.
2. dADP <=> dATP. ATP + dADP <=> ADP + dATP (R01137, EC 2.7.4.6). Catalysed by nucleoside-diphosphate kinase: A6B45_07480.
3. New starting compound: GDP => dGDP. dGDP + Thioredoxin disulfide + H2O <=> GDP + Thioredoxin (R02019, EC 1.17.4.1). Catalysed by ribonucleoside-diphosphate reductase alpha chain: A6B45_01155; ribonucleoside-diphosphate reductase beta chain: A6B45_01165.
4. dGDP <=> dGTP. ATP + dGDP <=> ADP + dGTP (R01857, EC 2.7.4.6). Catalysed by nucleoside-diphosphate kinase: A6B45_07480.
5. New starting compound: CDP => dCDP. dCDP + Thioredoxin disulfide + H2O <=> Thioredoxin + CDP (R02024, EC 1.17.4.1). Catalysed by ribonucleoside-diphosphate reductase alpha chain: A6B45_01155; ribonucleoside-diphosphate reductase beta chain: A6B45_01165.
6. dCDP => dCTP. ATP + dCDP <=> ADP + dCTP (R02326, EC 2.7.4.6). Catalysed by nucleoside-diphosphate kinase: A6B45_07480.
7. New starting compound: UDP => dUDP. dUDP + Thioredoxin disulfide + H2O <=> Thioredoxin + UDP (R02018, EC 1.17.4.1). Catalysed by ribonucleoside-diphosphate reductase alpha chain: A6B45_01155; ribonucleoside-diphosphate reductase beta chain: A6B45_01165.
8. dUDP => dUTP. ATP + dUDP <=> ADP + dUTP (R02331, EC 2.7.4.6). Catalysed by nucleoside-diphosphate kinase: A6B45_07480.

Further reactions
- IMP => Inosine. IMP + H2O <=> Inosine + Orthophosphate (R01126, EC 3.1.3.5). Catalysed by 5'-nucleotidase: A6B45_09485.
- AMP => Adenosine. AMP + H2O <=> Adenosine + Orthophosphate (R00183, EC 3.1.3.5). Catalysed by 5'-nucleotidase: A6B45_09485.
- GMP => Guanosine. GMP + H2O <=> Guanosine + Orthophosphate (R01227, EC 3.1.3.5). Catalysed by 5'-nucleotidase: A6B45_09485.
- D-Ribose 5-phosphate => 5-Phospho-alpha-D-ribose 1-diphosphate. ATP + D-Ribose 5-phosphate <=> AMP + 5-Phospho-alpha-D-ribose 1-diphosphate (R01049, EC 2.7.6.1). Catalysed by ribose-phosphate pyrophosphokinase: A6B45_03375, A6B45_09415.
- 1-(5'-Phosphoribosyl)-5-amino-4-imidazolecarboxamide <=> 5-Amino-4-imidazolecarboxyamide. 1-(5'-Phosphoribosyl)-5-amino-4-imidazolecarboxamide + Diphosphate <=> 5-Amino-4-imidazolecarboxyamide + 5-Phospho-alpha-D-ribose 1-diphosphate (R04378, EC 2.4.2.7). Catalysed by adenine phosphoribosyltransferase: A6B45_06950.
- Adenine => Hypoxanthine. Adenine + H2O <=> Hypoxanthine + Ammonia (R01244, EC 3.5.4.2). Catalysed by adenine deaminase: A6B45_03305.
- Hypoxanthine => IMP. IMP + Diphosphate <=> Hypoxanthine + 5-Phospho-alpha-D-ribose 1-diphosphate (R01132, EC 2.4.2.8). Catalysed by hypoxanthine phosphoribosyltransferase: A6B45_06545, A6B45_01950.
- dAMP <=> dADP. ATP + dAMP <=> ADP + dADP (R01547, EC 2.7.4.3). Catalysed by adenylate kinase: A6B45_00965.
- dAMP <=> Deoxyadenosine. dAMP + H2O <=> Deoxyadenosine + Orthophosphate (R02088, EC 3.1.3.5). Catalysed by 5'-nucleotidase: A6B45_09485.
- AMP <=> Adenine. AMP + Diphosphate <=> Adenine + 5-Phospho-alpha-D-ribose 1-diphosphate (R00190, EC 2.4.2.7). Catalysed by adenine phosphoribosyltransferase: A6B45_06950.
- Xanthine => Xanthosine 5'-phosphate. Xanthosine 5'-phosphate + Diphosphate <=> Xanthine + 5-Phospho-alpha-D-ribose 1-diphosphate (R02142, EC 2.4.2.22, 2.4.2.8). Catalysed by hypoxanthine phosphoribosyltransferase: A6B45_06545, A6B45_01950; xanthine phosphoribosyltransferase: A6B45_09970.
- Xanthosine 5'-phosphate => Xanthosine. Xanthosine 5'-phosphate + H2O <=> Xanthosine + Orthophosphate (R02719, EC 3.1.3.5). Catalysed by 5'-nucleotidase: A6B45_09485.
- ATP => dATP. ATP + Formate <=> dATP + CO2 + H2O (R11634, EC 1.1.98.6). Catalysed by ribonucleoside-triphosphate reductase (formate): A6B45_07310.
- Guanine => GMP. GMP + Diphosphate <=> Guanine + 5-Phospho-alpha-D-ribose 1-diphosphate (R01229, EC 2.4.2.22, 2.4.2.8). Catalysed by hypoxanthine phosphoribosyltransferase: A6B45_06545, A6B45_01950; xanthine phosphoribosyltransferase: A6B45_09970.
- dGTP => dGMP. dGTP + H2O <=> dGMP + Diphosphate (R01855, EC 3.6.1.-). Catalysed by XTP/dITP diphosphohydrolase: A6B45_02955, A6B45_08560.
- dGMP <=> Deoxyguanosine. dGMP + H2O <=> Deoxyguanosine + Orthophosphate (R01968, EC 3.1.3.5). Catalysed by 5'-nucleotidase: A6B45_09485.
- dGMP <=> dGDP. ATP + dGMP <=> ADP + dGDP (R02090, EC 2.7.4.8). Catalysed by guanylate kinase: A6B45_08180, A6B45_08830.
- N6-Succino-2-amino-2'-deoxyadenylate => dZMP. N6-Succino-2-amino-2'-deoxyadenylate <=> dZMP + Fumarate (R12851, EC 4.3.2.2). Catalysed by adenylosuccinate lyase: A6B45_06550.
- dZMP => dZDP. dZMP + ATP <=> dZDP + ADP (R12852, EC 2.7.4.8). Catalysed by guanylate kinase: A6B45_08180, A6B45_08830.
- dZDP => dZTP. dZDP + ATP <=> dZTP + ADP (R12853, EC 2.7.4.6). Catalysed by nucleoside-diphosphate kinase: A6B45_07480.
- GTP => Guanosine 3'-diphosphate 5'-triphosphate. ATP + GTP <=> AMP + Guanosine 3'-diphosphate 5'-triphosphate (R00429, EC 2.7.6.5). Catalysed by GTP diphosphokinase / guanosine-3',5'-bis(diphosphate) 3'-diphosphatase: A6B45_06435; GTP pyrophosphokinase: A6B45_03280.
- Guanosine 3'-diphosphate 5'-triphosphate <=> Guanosine 3',5'-bis(diphosphate). Guanosine 3'-diphosphate 5'-triphosphate + H2O <=> Guanosine 3',5'-bis(diphosphate) + Orthophosphate (R03409, EC 3.6.1.11, 3.6.1.40). Catalysed by exopolyphosphatase / guanosine-5'-triphosphate,3'-diphosphate pyrophosphatase: A6B45_01100, A6B45_01110, A6B45_01605.
- Guanosine 3',5'-bis(diphosphate) <=> GDP. Guanosine 3',5'-bis(diphosphate) + H2O <=> GDP + Diphosphate (R00336, EC 3.1.7.2). Catalysed by GTP diphosphokinase / guanosine-3',5'-bis(diphosphate) 3'-diphosphatase: A6B45_06435.
- GTP => dGTP. GTP + Formate <=> dGTP + CO2 + H2O (R11633, EC 1.1.98.6). Catalysed by ribonucleoside-triphosphate reductase (formate): A6B45_07310.
- IDP <=> ITP. ATP + IDP <=> ADP + ITP (R00722, EC 2.7.4.6). Catalysed by nucleoside-diphosphate kinase: A6B45_07480.
- ITP => IMP. ITP + H2O <=> IMP + Diphosphate (R00720, EC 3.6.1.66). Catalysed by XTP/dITP diphosphohydrolase: A6B45_02955, A6B45_08560.
- ADP-ribose => D-Ribose 5-phosphate. ADP-ribose + H2O <=> AMP + D-Ribose 5-phosphate (R01054, EC 3.6.1.13, 3.6.1.-). Catalysed by ADP-ribose diphosphatase: A6B45_03410.
- alpha-D-Ribose 1-phosphate <=> D-Ribose 5-phosphate (R01057, EC 5.4.2.2). Catalysed by phosphoglucomutase: A6B45_02935.
- XTP => Xanthosine 5'-phosphate. XTP + H2O <=> Xanthosine 5'-phosphate + Diphosphate (R02720, EC 3.6.1.66). Catalysed by XTP/dITP diphosphohydrolase: A6B45_02955, A6B45_08560.
- dIDP <=> dITP. ATP + dIDP <=> ADP + dITP (R03530, EC 2.7.4.6). Catalysed by nucleoside-diphosphate kinase: A6B45_07480.
- dITP => 2'-Deoxyinosine 5'-phosphate. dITP + H2O <=> 2'-Deoxyinosine 5'-phosphate + Diphosphate (R03531, EC 3.6.1.66). Catalysed by XTP/dITP diphosphohydrolase: A6B45_02955, A6B45_08560.
- 2',3'-Cyclic AMP => 3'-AMP. 2',3'-Cyclic AMP + H2O <=> 3'-AMP (R03537, EC 3.1.4.16). Catalysed by 2',3'-cyclic-nucleotide 2'-phosphodiesterase / 3'-nucleotidase: A6B45_08965.
- 3'-AMP => Adenosine. 3'-AMP + H2O <=> Adenosine + Orthophosphate (R01562, EC 3.1.3.6). Catalysed by 2',3'-cyclic-nucleotide 2'-phosphodiesterase / 3'-nucleotidase: A6B45_08965.
- 2',3'-Cyclic GMP => Guanosine 3'-phosphate. 2',3'-Cyclic GMP + H2O <=> Guanosine 3'-phosphate (R05135, EC 3.1.4.16). Catalysed by 2',3'-cyclic-nucleotide 2'-phosphodiesterase / 3'-nucleotidase: A6B45_08965.
- Guanosine 3'-phosphate => Guanosine. Guanosine 3'-phosphate + H2O <=> Guanosine + Orthophosphate (R02148, EC 3.1.3.6). Catalysed by 2',3'-cyclic-nucleotide 2'-phosphodiesterase / 3'-nucleotidase: A6B45_08965.

Modules complete in this genome
- De novo purine biosynthesis, PRPP + glutamine => IMP (M00048)
- Adenine ribonucleotide biosynthesis, IMP => ADP,ATP (M00049)
- Guanine ribonucleotide biosynthesis, IMP => GDP,GTP (M00050)
- Deoxyribonucleotide biosynthesis, ADP/GDP/CDP/UDP => dATP/dGTP/dCTP/dUTP (M00053)
- PRPP biosynthesis, ribose-5P => PRPP (M00005)
